A KEGG organism pathway
Organism: Lotus japonicus (Eukaryotes > Plants > Eudicots > Pea family)
Derived from the reference map by orthology, which does not show that the pathway is active here.

[Reaction sequence 1]
Step 1: L-Glutamate => gamma-L-Glutamyl-L-cysteine. ATP + L-Glutamate + L-Cysteine <=> ADP + Orthophosphate + gamma-L-Glutamyl-L-cysteine (R00894, EC 6.3.2.2). Catalysed by glutamate---cysteine ligase: Lj4g3v2951270.1.
Step 2: gamma-L-Glutamyl-L-cysteine => Glutathione. ATP + gamma-L-Glutamyl-L-cysteine + Glycine <=> ADP + Orthophosphate + Glutathione (R00497, EC 6.3.2.3). Catalysed by glutathione synthase: Lj1g3v4955000.1, Lj1g3v4955040.1, Lj1g3v4954990.1.

[Further reactions]
* gamma-L-Glutamyl-L-cysteine => L-Cysteine + 5-Oxoproline. gamma-L-Glutamyl-L-cysteine <=> 5-Oxoproline + L-Cysteine (R02743, EC 4.3.2.9). Catalysed by gamma-glutamylcyclotransferase, plant: Lj1g3v1991800.1, Lj1g3v4314270.1.
* 5-Oxoproline => L-Glutamate. ATP + 5-Oxoproline + 2 H2O <=> ADP + Orthophosphate + L-Glutamate (R00251, EC 3.5.2.9). Catalysed by 5-oxoprolinase (ATP-hydrolysing): Lj4g3v0365720.1, Lj4g3v0365720.2.
* NADPH + Glutathione disulfide => NADP+ + Glutathione. 2 Glutathione + NADP+ <=> Glutathione disulfide + NADPH + H+ (R00115, EC 1.8.1.7). Catalysed by glutathione reductase (NADPH): Lj5g3v1015430.1.
* Glutathione => Glutathione disulfide. Hydrogen peroxide + 2 Glutathione <=> Glutathione disulfide + 2 H2O (R00274, EC 1.11.1.9). Catalysed by glutathione peroxidase: Lj4g3v3113270.1, Lj4g3v3113270.2, Lj0g3v0303949.1, Lj1g3v4419950.1, Lj1g3v0270470.1, Lj4g3v2951200.1, Lj4g3v2951210.1, Lj5g3v0510730.2, Lj5g3v0510730.1.
* Glutathione => Cys-Gly + L-Glutamate. Glutathione + H2O <=> Cys-Gly + L-Glutamate (R00494, EC 3.4.19.13). Catalysed by gamma-glutamyltranspeptidase / glutathione hydrolase / leukotriene-C4 hydrolase: Lj0g3v0143209.1, Lj2g3v0894400.1.
* Cys-Gly => Glycine + L-Cysteine. Cys-Gly + H2O <=> L-Cysteine + Glycine (R00899, EC 3.4.11.1, 3.4.11.2). Catalysed by leucyl aminopeptidase: Lj0g3v0009829.1, Lj6g3v1078060.1, Lj4g3v1983540.1; aminopeptidase N: Lj4g3v2963570.1, Lj4g3v2963570.2, Lj4g3v2963570.3.
* Glutathione <=> Glutathione disulfide. Dehydroascorbate + 2 Glutathione <=> Glutathione disulfide + Ascorbate (R01108, EC 1.8.5.1). Catalysed by glutathione dehydrogenase/transferase: Lj0g3v0326719.1, Lj0g3v0326719.2, Lj5g3v2288530.1.
* Glutathione + L-Amino acid => (5-L-Glutamyl)-L-amino acid + Cys-Gly. Glutathione + L-Amino acid <=> Cys-Gly + (5-L-Glutamyl)-L-amino acid (R01262, EC 2.3.2.2). Catalysed by gamma-glutamyltranspeptidase / glutathione hydrolase / leukotriene-C4 hydrolase: Lj0g3v0143209.1, Lj2g3v0894400.1.
* (5-L-Glutamyl)-L-amino acid <=> 5-Oxoproline + L-Amino acid (R03749, EC 4.3.2.9). Catalysed by gamma-glutamylcyclotransferase, plant: Lj1g3v1991800.1, Lj1g3v4314270.1.
* RX + Glutathione => R-S-Glutathione. RX + Glutathione <=> Halide + R-S-Glutathione (R03522, EC 2.5.1.18). Catalysed by glutathione S-transferase: Lj1g3v3441360.1, Lj1g3v3441370.1, Lj1g3v3441370.2, Lj1g3v3441400.1, Lj1g3v3441450.1, Lj1g3v3441490.1, Lj2g3v1349470.1, Lj0g3v0362919.1, Lj0g3v0362949.1, Lj4g3v2017240.1, Lj5g3v2292610.1, Lj6g3v0925780.1, Lj5g3v0615610.1, Lj2g3v2496740.1, Lj4g3v2618240.1, Lj4g3v2618250.1, Lj4g3v2618270.1, Lj0g3v0120439.1, Lj0g3v0331239.1, Lj0g3v0331259.1, Lj0g3v0331279.1, Lj3g3v1009860.1, Lj0g3v0167809.1, Lj0g3v0303509.1, Lj0g3v0351679.1, Lj1g3v4578810.1, Lj1g3v4578810.2, Lj1g3v4578810.3, Lj1g3v4578810.4, Lj0g3v0276859.1, Lj5g3v2261790.1, Lj1g3v1526240.1, Lj1g3v1526240.2, Lj0g3v0064389.1, Lj0g3v0288329.1, Lj0g3v0288349.1, Lj0g3v0352399.1, Lj5g3v1696980.1, Lj5g3v1697000.1, Lj5g3v1697010.1, Lj5g3v1697040.1, Lj5g3v1697070.1, Lj5g3v1697100.1, Lj5g3v1697150.1, Lj4g3v2951180.1, Lj4g3v2951180.2, Lj4g3v2225640.1, Lj6g3v0339500.1, Lj5g3v0255810.1, Lj1g3v1526250.1; glutathione dehydrogenase/transferase: Lj0g3v0326719.1, Lj0g3v0326719.2, Lj5g3v2288530.1.
* R-S-Glutathione => R-S-Cysteinylglycine + L-Glutamate. R-S-Glutathione + H2O <=> R-S-Cysteinylglycine + L-Glutamate (R03916, EC 2.3.2.2). Catalysed by gamma-glutamyltranspeptidase / glutathione hydrolase / leukotriene-C4 hydrolase: Lj0g3v0143209.1, Lj2g3v0894400.1.
* R-S-Cysteinylglycine => S-Substituted L-cysteine + Glycine. R-S-Cysteinylglycine + H2O <=> S-Substituted L-cysteine + Glycine (R04951, EC 3.4.11.1, 3.4.11.2). Catalysed by leucyl aminopeptidase: Lj0g3v0009829.1, Lj6g3v1078060.1, Lj4g3v1983540.1; aminopeptidase N: Lj4g3v2963570.1, Lj4g3v2963570.2, Lj4g3v2963570.3.
* Glutathione => Glutathione disulfide. 2 Glutathione + ROOH <=> Glutathione disulfide + H2O + ROH (R12578, EC 1.11.1.27). Catalysed by peroxiredoxin 6: Lj4g3v0200160.1.
* Tryparedoxin => Tryparedoxin disulfide. 2'-Deoxyribonucleoside diphosphate + Tryparedoxin disulfide + H2O <=> Ribonucleoside diphosphate + Tryparedoxin (R08363, EC 1.17.4.1). Catalysed by ribonucleoside-diphosphate reductase subunit M1: Lj1g3v1222710.1, Lj4g3v2775590.1; ribonucleoside-diphosphate reductase subunit M2: Lj0g3v0328799.1, Lj1g3v3631770.1, Lj4g3v2379450.1, Lj0g3v0056169.1, Lj1g3v3835520.1.
* Trypanothione => Trypanothione disulfide. 2'-Deoxyribonucleoside diphosphate + Trypanothione disulfide + H2O <=> Ribonucleoside diphosphate + Trypanothione (R08364, EC 1.17.4.1). Catalysed by ribonucleoside-diphosphate reductase subunit M1: Lj1g3v1222710.1, Lj4g3v2775590.1; ribonucleoside-diphosphate reductase subunit M2: Lj0g3v0328799.1, Lj1g3v3631770.1, Lj4g3v2379450.1, Lj0g3v0056169.1, Lj1g3v3835520.1.
* NADP+ => NADPH. Isocitrate + NADP+ <=> 2-Oxoglutarate + CO2 + NADPH + H+ (R00267, EC 1.1.1.42). Catalysed by isocitrate dehydrogenase: Lj1g3v0488980.1, Lj3g3v0937820.1, Lj2g3v0948370.1.
* NADP+ => NADPH. 6-Phospho-D-gluconate + NADP+ <=> D-Ribulose 5-phosphate + CO2 + NADPH + H+ (R01528, EC 1.1.1.44). Catalysed by 6-phosphogluconate dehydrogenase: Lj1g3v3101570.1, Lj1g3v3101570.2, Lj0g3v0172259.1, Lj0g3v0172259.2, Lj4g3v3002490.1.
* NADP+ => NADPH. beta-D-Glucose 6-phosphate + NADP+ <=> D-Glucono-1,5-lactone 6-phosphate + NADPH + H+ (R02736, EC 1.1.1.363, 1.1.1.49). Catalysed by glucose-6-phosphate 1-dehydrogenase: Lj1g3v4790930.1, Lj0g3v0120549.1, Lj1g3v3182280.1, Lj0g3v0359939.1, Lj0g3v0359939.2, Lj3g3v2320690.1, Lj1g3v3754940.1, Lj1g3v3754940.2, Lj1g3v3754940.3.
* Ascorbate => Dehydroascorbate. Ascorbate + Hydrogen peroxide <=> Dehydroascorbate + 2 H2O (R00644, EC 1.11.1.11). Catalysed by L-ascorbate peroxidase: Lj1g3v0839140.1, Lj1g3v0839140.2, Lj1g3v1901620.1, Lj3g3v3465510.1.
* L-Ornithine => Putrescine. L-Ornithine <=> Putrescine + CO2 (R00670, EC 4.1.1.17). Catalysed by ornithine decarboxylase: Lj1g3v2264900.1, Lj1g3v2264910.1.
* Putrescine => Spermidine. S-Adenosylmethioninamine + Putrescine <=> 5'-Methylthioadenosine + Spermidine (R01920, EC 2.5.1.16). Catalysed by spermidine synthase: Lj0g3v0252829.1, Lj0g3v0252829.2, Lj2g3v1391590.1, Lj0g3v0296869.1, Lj0g3v0296869.2.
* Cadaverine => Aminopropylcadaverine. S-Adenosylmethioninamine + Cadaverine <=> 5'-Methylthioadenosine + Aminopropylcadaverine (R08359, EC 2.5.1.16). Catalysed by spermidine synthase: Lj0g3v0252829.1, Lj0g3v0252829.2, Lj2g3v1391590.1, Lj0g3v0296869.1, Lj0g3v0296869.2.

This pathway is Glutathione metabolism - Lotus japonicus.
KEGG pathway lja00480
Class: Metabolism > Metabolism of other amino acids

[Modules complete in this genome]
* Glutathione biosynthesis, glutamate => glutathione (M00118)
